Ectoine biosynthesis in Streptomyces nymphaeiformis

Class: Amine and polyamine biosynthesis. Proteins placed by automatic annotation (unreviewed entries).

Sub-pathway: L-ectoine from L-aspartate 4-semialdehyde
Step 1 of 3: diaminobutyrate--2-oxoglutarate transaminase (EC 2.6.1.76). Genes: GGE06_002203 (A0A7W7TXU0)
  L-2,4-diaminobutanoate + 2-oxoglutarate = L-aspartate 4-semialdehyde + L-glutamate [RHEA:11160]
Step 2 of 3: diaminobutyrate acetyltransferase (EC 2.3.1.178). Genes: ectA (GGE06_002202, A0A7W7TXP1)
  L-2,4-diaminobutanoate + acetyl-CoA = (2S)-4-acetamido-2-aminobutanoate + CoA + H(+) [RHEA:16901]
Step 3 of 3: ectoine synthase (EC 4.2.1.108). Genes: ectC (GGE06_002204, A0A7W7TXP8)
  (2S)-4-acetamido-2-aminobutanoate = L-ectoine + H2O [RHEA:17281]
